Tetrahydrofolate interconversion in Malassezia sympodialis ATCC 42132

Class: One-carbon metabolism. Proteins placed by automatic annotation (unreviewed entries).

Member: glycine hydroxymethyltransferase (EC 2.1.2.1). Genes: MSYG_3225 (A0A1M8A965)
  (6R)-5,10-methylene-5,6,7,8-tetrahydrofolate + glycine + H2O = (6S)-5,6,7,8-tetrahydrofolate + L-serine [RHEA:15481]
Member: formate--tetrahydrofolate ligase (EC 6.3.4.3). Genes: ADE3 (MSYG_2327, A0A1M8A693)
  (6S)-5,6,7,8-tetrahydrofolate + formate + ATP = (6R)-10-formyltetrahydrofolate + ADP + phosphate [RHEA:20221]
Other members. Genes: MSYG_3238 (M5ED31), MSYG_2724 (A0A1M8A7J1)
